Phosphatidylglycerol biosynthesis in Romboutsia weinsteinii

Class: Phospholipid metabolism. Proteins placed by automatic annotation (unreviewed entries).

Sub-pathway: phosphatidylglycerol from CDP-diacylglycerol
Step 1 of 2: CDP-diacylglycerol--glycerol-3-phosphate 1-phosphatidyltransferase (EC 2.7.8.5). Genes: pgsA (CHL78_011665, A0A371J241)
  a CDP-1,2-diacyl-sn-glycerol + sn-glycerol 3-phosphate = a 1,2-diacyl-sn-glycero-3-phospho-(1'-sn-glycero-3'-phosphate) + CMP + H(+) [RHEA:12593]
